Chlorella Ohadii GEM (fayazsoleymani/c_ohadii_GEM): L-valine biosynthesis
Organism: Chlorella ohadii
5 reactions and 7 genes.

1. (R)-2,3-dihydroxy-3-methylbutanoate dehydratase;2,3-dihydroxy-isovalerate dehydratase, EC 4.2.1.9
   (2R)-2,3-dihydroxy-3-methylbutanoate => H2O + 3-methyl-2-oxobutanoate  (chloroplast)
   Genes: KAI7844047.1

2. acetolactate synthase;(S)-2-acetolactate synthase;pyruvate:pyruvate acetaldehydetransferase (decarboxylating);alpha-acetolactate synthase_cytoplasm, EC 2.2.1.6
   H+ + 2 pyruvate => (S)-2-acetolactate + CO2  (cytoplasm)
   Genes: KAI7836323.1 and KAI7837666.1 and KAI7837667.1 and KAI7844557.1

3. L-valine:2-oxoglutarate aminotransferase;branched chain amino acid transaminase;valine transaminase
   2-oxoglutarate + L-valine => 3-methyl-2-oxobutanoate + L-glutamate  (cytoplasm)
   Genes: KAI7843526.1 Closed in the default model.

4. L-valine:2-oxoglutarate aminotransferase;branched chain amino acid transaminase;valine transaminase_mitochondrion, EC 2.6.1.42
   L-glutamate + 3-methyl-2-oxobutanoate => L-valine + 2-oxoglutarate  (mitochondrion)
   Genes: KAI7837354.1 or KAI7843526.1

5. L-valine:2-oxoglutarate aminotransferase;branched chain amino acid transaminase;valine transaminase_mitochondrion
   L-valine + 2-oxoglutarate => L-glutamate + 3-methyl-2-oxobutanoate  (mitochondrion)
   Genes: KAI7837354.1 Closed in the default model.